L-Carnitine Degradation I (SMP0494188)

Organism: Raoultella planticola
Category: Metabolite Pathway / Metabolic
Propagated by homology from SMP0002051

Summary
L-Carnitine can stimulate anaerobic growth of E.coli when exogenous electron acceptors (i.e. nitrate, etc.) are absent. During anaerobic growth, E.coli can reduce L-carnitine to γ-butyrobetaine by CoA-linked intermediates when carbon and nitrogen are present in the system. Therefore, L-carnitine may act as external electron acceptor for anaerobic growth as well as generation of an osmoprotectant for cell.

Proteins
Transporter; Long-chain-fatty-acid--CoA ligase; 2,3-dehydroadipyl-CoA hydratase; Acyl-CoA dehydrogenase; Formyl-coenzyme A transferase

Genes in the diagram
betU, fadD, DN603_19540, frc

Compounds and other labels in the diagram
3-Dehydroxycarnitine; Adenosine monophosphate; Adenosine triphosphate; Coenzyme A; Crotonobetainyl-CoA; diphosphate; Glycine; L-Carnitine; L-Carnitinyl-CoA; oxidized electron acceptor; reduced electron acceptor; Water; γ-Butyrobetainyl-CoA